Protoporphyrin-IX biosynthesis in Salix brachista

Class: Porphyrin-containing compound metabolism. Proteins placed by automatic annotation (unreviewed entries).

Sub-pathway: 5-aminolevulinate from L-glutamyl-tRNA(Glu)
Step 1 of 2: glutamyl-tRNA reductase (EC 1.2.1.70). Genes: DKX38_024954 (A0A5N5JU06), DKX38_014165 (A0A5N5LGL3), DKX38_002575 (A0A5N5NN74)
  (S)-4-amino-5-oxopentanoate + tRNA(Glu) + NADP(+) = L-glutamyl-tRNA(Glu) + NADPH + H(+) [RHEA:12344]
Step 2 of 2: glutamate-1-semialdehyde 2,1-aminomutase (EC 5.4.3.8). Genes: DKX38_022926 (A0A5N5KBZ1)
  (S)-4-amino-5-oxopentanoate = 5-aminolevulinate [RHEA:14265]

Sub-pathway: coproporphyrinogen-III from 5-aminolevulinate
Step 1 of 4: porphobilinogen synthase (EC 4.2.1.24). Genes: DKX38_008103 (A0A5N5MQ16), DKX38_002381 (A0A5N5NNT7)
  2 5-aminolevulinate = porphobilinogen + 2 H2O + H(+) [RHEA:24064]
Step 3 of 4: uroporphyrinogen-III synthase (EC 4.2.1.75). Genes: DKX38_020586 (A0A5N5K5N1), DKX38_002729 (A0A5N5NRM6)
  hydroxymethylbilane = uroporphyrinogen III + H2O [RHEA:18965]
Step 4 of 4: uroporphyrinogen decarboxylase (EC 4.1.1.37). Genes: DKX38_029343 (A0A5N5J3S2)
  uroporphyrinogen III + 4 H(+) = coproporphyrinogen III + 4 CO2 [RHEA:19865]

Sub-pathway: protoporphyrinogen-IX from coproporphyrinogen-III (O2 route)
Step 1 of 1: coproporphyrinogen oxidase (EC 1.3.3.3). Genes: DKX38_016886 (A0A5N5KTS7)
  coproporphyrinogen III + O2 + 2 H(+) = protoporphyrinogen IX + 2 CO2 + 2 H2O [RHEA:18257]

Sub-pathway: protoporphyrin-IX from protoporphyrinogen-IX
Step 1 of 1: protoporphyrinogen oxidase (EC 1.3.3.4). Genes: DKX38_025287 (A0A5N5JNK7), DKX38_021143 (A0A5N5K8L2), DKX38_003187 (A0A5N5NPF9), DKX38_003191 (A0A5N5NR20)
  protoporphyrinogen IX + 3 O2 = protoporphyrin IX + 3 H2O2 [RHEA:25576]

Not placed at a step:
Other members. Genes: DKX38_028457 (A0A5N5J5Z4), DKX38_011426 (A0A5N5LZ14), DKX38_007537 (A0A5N5MNX9)
